Quorum sensing - Geoglobus ahangari
KEGG pathway gah02024
Organism: Geoglobus ahangari (Prokaryotes > Archaea > Methanobacteriota > Geoglobus)
Derived from the reference map by orthology, which does not show that the pathway is active here.
Class: Cellular Processes > Cellular community - prokaryotes

Quorum sensing (QS) is a regulatory system that allows bacteria to share information about cell density and adjust gene expression accordingly. All QS bacteria produce and release chemical signal molecules called autoinducers (AIs) that increase in concentration as a function of cell density. The most commonly studied AIs belong to one of the following three categories: acylated homoserine lactones, also referred to as AI-1, used by Gram-negative bacteria; peptide signals, used by Gram-positive bacteria; and AI-2, used by both Gram-negative and Gram-positive bacteria. QS can be divided into at least 4 steps: production of AIs by the bacterial cell; release of AIs, either actively or passively, into the surrounding environment; recognition of AIs by specific receptors; and leading to changes in gene regulation once they exceed a threshold concentration. The processes controlled by QS include virulence, competence, conjugation, antibiotic production, motility, sporulation, and biofilm formation.

[Genes]
* GAH_01785: anthranilate synthase, component I [K01657; EC 4.1.3.27]
* GAH_01786: anthranilate synthase, component II [K01658; EC 4.1.3.27]
* GAH_00834: ABC-type branched-chain amino acid transport system component [K01999]
* GAH_01443: ABC-type branched-chain amino acid transport system component [K01999]
* GAH_01836: amino acid/amide ABC transporter substrate-binding protein, HAAT family {TC 3.A.1.4.-} [K01999]
* GAH_00835: amino acid/amide ABC transporter membrane protein 1, HAAT family {TC 3.A.1.4.-} [K01997]
* GAH_01444: Branched-chain amino acid ABC-type transport system, permease component [K01997]
* GAH_01837: Branched-chain amino acid ABC-type transport system, permease component [K01997]
* GAH_01445: ABC-type branched-chain amino acid transport system, permease component [K01998]
* GAH_01838: ABC-type branched-chain amino acid transport system, permease component [K01998]
* GAH_00833: ABC-type branched-chain amino acid transport [K01995]
* GAH_01446: ABC-type branched-chain amino acid transport [K01995]
* GAH_01839: ABC-type branched-chain amino acid transport [K01995]
* GAH_00832: amino acid/amide ABC transporter ATP-binding protein 2, HAAT family {TC 3.A.1.4.-} [K01996]
* GAH_01447: ABC-type branched-chain amino acid transport [K01996]
* GAH_01840: ABC-type branched-chain amino acid transport [K01996]
* GAH_00623: Acyl-CoA synthetases {AMP-forming}/AMP-acid ligases II [K01897; EC 6.2.1.3]
* GAH_01111: Acyl-CoA synthetases {AMP-forming}/AMP-acid ligases II [K01897; EC 6.2.1.3]
* GAH_01769: Acyl-CoA synthetases {AMP-forming}/AMP-acid ligases II [K01897; EC 6.2.1.3]
* GAH_00403: ABC-type dipeptide transport system, periplasmic component [K02035]
* GAH_00535: ABC-type dipeptide transport system, periplasmic component [K02035]
* GAH_00402: ABC-type dipeptide permease component [K02033]
* GAH_00534: ABC-type dipeptide permease component [K02033]
* GAH_00401: ABC-type dipeptide permease component [K02034]
* GAH_00533: ABC-type dipeptide permease component [K02034]
* GAH_00400: oligopeptide/dipeptide ABC transporter, ATP-binding protein, C-terminal domain [K02031]
* GAH_00532: oligopeptide/dipeptide ABC transporter, ATP-binding protein, C-terminal domain [K02031]
* GAH_00531: oligopeptide/dipeptide ABC transporter, ATP-binding protein, C-terminal domain [K02032]
* GAH_00365: protein translocase subunit secY/sec61 alpha [K03076]
* GAH_00142: signal recognition particle-docking protein FtsY [K03110]
* GAH_01619: signal recognition particle subunit FFH/SRP54 {srp54} [K03106; EC 3.6.5.4]
* GAH_01404: Zn-dependent hydrolase [K20257; EC 3.1.2.32]
